Prostaglandin biosynthesis in Todus mexicanus

Class: Lipid metabolism. Proteins placed by automatic annotation (unreviewed entries).

Member: prostaglandin-E synthase (EC 5.3.99.3). Genes: Ptges2 (TODMEX_R01728, A0A851D8Z5)
  prostaglandin H2 = prostaglandin E2 [RHEA:12893]
  prostaglandin H2 = (12S)-hydroxy-(5Z,8E,10E)-heptadecatrienoate + malonaldehyde [RHEA:48644]
Member. Genes: Ptgs2 (TODMEX_R02330, A0A851CW78), Ptgs1 (TODMEX_R08345, A0A851DJ90)
  (9Z,12Z)-octadecadienoate + AH2 + O2 = (13S)-hydroxy-(9Z,11E)-octadecadienoate + A + H2O [RHEA:75451]
  (9Z,12Z)-octadecadienoate + AH2 + O2 = (13R)-hydroxy-(9Z,11E)-octadecadienoate + A + H2O [RHEA:75455]
  (9Z,12Z)-octadecadienoate + AH2 + O2 = (9S)-hydroxy-(10E,12Z)-octadecadienoate + A + H2O [RHEA:75459]
  (9Z,12Z)-octadecadienoate + AH2 + O2 = (9R)-hydroxy-(10E,12Z)-octadecadienoate + A + H2O [RHEA:75447]
